Organism: Arundinibacter roseus. Proteins placed by automatic annotation (unreviewed entries).

Member: glycerol-3-phosphate dehydrogenase [NAD(P)(+)] (EC 1.1.1.94); glycerol-3-phosphate dehydrogenase (NAD(+)) (EC 1.1.1.8). Genes: gpsA (EZE20_03405, A0A4R4KLW9)
  sn-glycerol 3-phosphate + NAD(+) = dihydroxyacetone phosphate + NADH + H(+) [RHEA:11092]
  sn-glycerol 3-phosphate + NADP(+) = dihydroxyacetone phosphate + NADPH + H(+) [RHEA:11096]

Pathway: glycerophospholipid metabolism (membrane lipid metabolism) in Arundinibacter roseus.
